Organism: Parvibacter caecicola. Proteins placed by automatic annotation (unreviewed entries).

Member: beta-ketoacyl-[acyl-carrier-protein] synthase III (EC 2.3.1.180). Genes: fabH (E5982_03005, A0A4T9TBM0)
  malonyl-[ACP] + acetyl-CoA + H(+) = 3-oxobutanoyl-[ACP] + CO2 + CoA [RHEA:12080]
Member: 3-oxoacyl-[acyl-carrier-protein] reductase (EC 1.1.1.100). Genes: fabG (E5982_03025, A0A4V5KJV8)
  a (3R)-hydroxyacyl-[ACP] + NADP(+) = a 3-oxoacyl-[ACP] + NADPH + H(+) [RHEA:17397]
Member: beta-ketoacyl-[acyl-carrier-protein] synthase I (EC 2.3.1.41); beta-ketoacyl-[acyl-carrier-protein] synthase II (EC 2.3.1.179). Genes: fabF (E5982_03030, A0A4T9TEH8)
  a fatty acyl-[ACP] + malonyl-[ACP] + H(+) = a 3-oxoacyl-[ACP] + holo-[ACP] + CO2 [RHEA:22836]
  (9Z)-hexadecenoyl-[ACP] + malonyl-[ACP] + H(+) = 3-oxo-(11Z)-octadecenoyl-[ACP] + holo-[ACP] + CO2 [RHEA:55040]
Other members. Genes: acpP (E5982_03010, A0A3N0A9X9), accB (E5982_08670, A0A4T9T6H2)

Pathway: fatty acid biosynthesis (lipid metabolism) in Parvibacter caecicola.
